Organism: Solanum lycopersicum
Source: MapMan bin assignment (PLAZA 5.0)

Genes assigned to this bin (2):
- Solyc00g500351.1
- LOC101260136 (30S ribosomal protein S13)

MapMan bin: Protein biosynthesis > organelle machinery > mitochondrial ribosome > small ribosomal subunit proteome > component mtRPS13 or psRPS13
Identifier: 17.7.1.2.11
Parent bin: Protein biosynthesis > organelle machinery > mitochondrial ribosome > small ribosomal subunit proteome
